L-arginine biosynthesis in Rhodotorula diobovata

Class: Amino-acid biosynthesis. Proteins placed by automatic annotation (unreviewed entries).

Sub-pathway: N(2)-acetyl-L-ornithine from L-glutamate
Step 1 of 4: amino-acid N-acetyltransferase (EC 2.3.1.1). Genes: DMC30DRAFT_166586 (A0A5C5G7Q0)
  L-glutamate + acetyl-CoA = N-acetyl-L-glutamate + CoA + H(+) [RHEA:24292]
Step 1 of 4: amino-acid N-acetyltransferase (EC 2.3.1.1); glutamate N-acetyltransferase (EC 2.3.1.35). Genes: DMC30DRAFT_415998 (A0A5C5FZ98)
  L-glutamate + acetyl-CoA = N-acetyl-L-glutamate + CoA + H(+) [RHEA:24292]
  N(2)-acetyl-L-ornithine + L-glutamate = N-acetyl-L-glutamate + L-ornithine [RHEA:15349]
Step 2 of 4: acetylglutamate kinase (EC 2.7.2.8). Genes: DMC30DRAFT_380608 (A0A5C5FP37)
  N-acetyl-L-glutamate + ATP = N-acetyl-L-glutamyl 5-phosphate + ADP [RHEA:14629]

Not placed at a step:
Other members. Genes: DMC30DRAFT_350497 (A0A5C5FY07), DMC30DRAFT_345439 (A0A5C5G6K5)
